Riboflavin metabolism in Candidatus Kinetoplastidibacterium crithidiae TCC036E
Subsystem of KBase model GCF_000340825.1, a genome-scale metabolic model of Candidatus Kinetoplastidibacterium crithidiae TCC036E. It holds 9 reactions and 5 genes.
The model file names no subsystems; reactions are grouped by the subsystem or pathway that their identifiers have in BiGG, VMH, KEGG or MetaCyc, so a group may be only a fragment of its pathway.

1. D-ribulose 5-phosphate formate-lyase (L-3,4-dihydroxybutan-2-one 4-phosphate-forming) (rxn05040_c0), EC 4.1.99.12
   D-Ribulose5-phosphate → Formate + H+ + 3-4-dihydroxy-2-butanone4-phosphate  (cytosol)
   Genes: CDEE_RS01445

2. 5-amino-6-(D-ribitylamino)uracil butanedionetransferase (rxn03080_c0), EC 2.5.1.78
   4--1-D-Ribitylamino-5-aminouracil + 3-4-dihydroxy-2-butanone4-phosphate ⇌ 2 H2O + Phosphate + H+ + 6-7-Dimethyl-8--1-D-ribityllumazine  (cytosol)
   Genes: CDEE_RS01450

3. 6,7-Dimethyl-8-(1-D-ribityl)lumazine:6,7-dimethyl-8-(1-D-ribityl)lumazine 2,3-butanediyltransferase (rxn00048_c0), EC 2.5.1.9
   H+ + 2 6-7-Dimethyl-8--1-D-ribityllumazine → Riboflavin + 4--1-D-Ribitylamino-5-aminouracil  (cytosol)
   Genes: CDEE_RS03125

4. ATP:riboflavin 5'-phosphotransferase (rxn00392_c0), EC 2.7.1.26
   ATP + Riboflavin ⇌ ADP + FMN + H+  (cytosol)
   Genes: CDEE_RS01240

5. ATP:FMN adenylyltransferase (rxn00122_c0), EC 2.7.7.2
   ATP + FMN → PPi + FAD  (cytosol)
   Genes: CDEE_RS01240

6. GTP 7,8-8,9-dihydrolase (diphosphate-forming) (rxn00300_c0), EC 3.5.4.25
   3 H2O + GTP → PPi + Formate + 3 H+ + 2,5-Diamino-6-(5'-phosphoribosylamino)-4-pyrimidineone  (cytosol)
   Genes: CDEE_RS01445

7. 2,5-Diamino-6-hydroxy-4-(5-phosphoribosylamino)-pyrimidine 2-aminohydrolase (rxn02475_c0), EC 3.5.4.26
   H2O + H+ + 2,5-Diamino-6-(5'-phosphoribosylamino)-4-pyrimidineone → NH3 + 5-Amino-6--5-phosphoribosylaminouracil  (cytosol)
   Genes: CDEE_RS03130

8. 5-amino-6-(5-phosphoribitylamino)uracil:NADP+ 1'-oxidoreductase (rxn02474_c0), EC 1.1.1.193
   NADP + 5-Amino-6--5-phosphoribitylaminouracil ⇌ NADPH + H+ + 5-Amino-6--5-phosphoribosylaminouracil  (cytosol)
   Genes: CDEE_RS03130

9. pyrimidine phosphatase (rxn05039_c0), EC 3.1.3.-, 3.1.3.104
   H2O + 5-Amino-6--5-phosphoribitylaminouracil → Phosphate + 4--1-D-Ribitylamino-5-aminouracil  (cytosol)